Organism: Carica papaya
Source: MapMan bin assignment (PLAZA 5.0)

Genes assigned to this bin (1):
- Cpa.g.sc216.2

MapMan bin: Vesicle trafficking > post-Golgi trafficking > vesicle tethering > RAB5-RAB7-dependent pathway > MON1-CCZ1 RAB7 nucleotide exchange factor complex > component MON1/SAND
Identifier: 22.3.4.5.5.1
Parent bin: Vesicle trafficking > post-Golgi trafficking > vesicle tethering > RAB5-RAB7-dependent pathway > MON1-CCZ1 RAB7 nucleotide exchange factor complex
